Tricin biosynthesis

Organism: Humulus lupulus
Source: Plant Reactome R-HLH-9609573; GO: flavonoid biosynthetic process (GO:0009813)

Inferred computationally, by protein orthology, from the curated rice pathway; names of forms and residue numbers follow that pathway's proteins.

Parent pathway: Secondary metabolism

Steps (the source gives no order; links and order are inferred where one step's product is used by another):

Step 1. Conversion of apigenein to luteolin
Reaction: NADPH + apigenin + O2 → H2O + luteolin + NADP+
Compartment: cytosol
Followed by: step 2

Step 2. Conversion of luteolin to chrysoeriol
Reaction: luteolin + AdoMet → Chrysoeriol + AdoHcy
Compartment: cytosol
Where:
  AdoMet = S-adenosyl-L-methionine zwitterion
  Chrysoeriol = 4',5,7-trihydroxy-3'-methoxyflavone
  AdoHcy = S-adenosyl-L-homocysteine zwitterion
Followed by: step 3

Step 3. Conversion of chrysoeriol to selgin
Reaction: Chrysoeriol + O2 + NADPH → H2O + Selgin + NADP+
Compartment: cytosol
Enzyme or catalyst: Homologues of CYP75B4 [endoplasmic reticulum membrane], flavonoid 3'-monooxygenase activity (EC 1.14.14.82)
Where:
  Selgin = 3'-O-methyltricetin
  Homologues of CYP75B4 = any of HUMLU_hap_009989F.g2.t1, HUMLU_hap_005355F_003.g2.t1
Followed by: step 4

Step 4. Conversion of selgin to tricin
Reaction: Selgin + AdoMet → Tricin + AdoHcy
Compartment: cytosol
Enzyme or catalyst: Homologues of ROMT-9, obsolete luteolin O-methyltransferase activity (EC 2.1.1.42)
Where:
  Tricin = 3',5'-di-O-methyltricetin
  Homologues of ROMT-9 = any of HUMLU_hap_005484F_001.g1.t1, HUMLU_hap_007175F_001.g2.t1

Genes (4): HUMLU_hap_005355F_003.g2.t1, HUMLU_hap_005484F_001.g1.t1, HUMLU_hap_007175F_001.g2.t1, HUMLU_hap_009989F.g2.t1